# Protein biosynthesis > mRNA quality control > NGD No-Go Decay > DOM34-HBS1 aberrant mRNA detection complex

Organism: Trifolium pratense
Source: MapMan bin assignment (PLAZA 5.0)

Protein biosynthesis > mRNA quality control > NGD No-Go Decay > DOM34-HBS1 aberrant mRNA detection complex > component DOM34/LML1 (3):
- TPR.G14663
- TPR.G27964
- TPR.G14646

Protein biosynthesis > mRNA quality control > NGD No-Go Decay > DOM34-HBS1 aberrant mRNA detection complex > GTPase component HBS1/SPL33/SKI7 (1):
- TPR.G6781

Identifier: 17.3.3.1
Parent bin: Protein biosynthesis > mRNA quality control > NGD No-Go Decay
Child terms with annotated genes: Protein biosynthesis > mRNA quality control > NGD No-Go Decay > DOM34-HBS1 aberrant mRNA detection complex > component DOM34/LML1 (3); Protein biosynthesis > mRNA quality control > NGD No-Go Decay > DOM34-HBS1 aberrant mRNA detection complex > GTPase component HBS1/SPL33/SKI7 (1)
